Organism: Bacillus zhangzhouensis. Proteins placed by automatic annotation (unreviewed entries).

Sub-pathway: FAD from FMN
Step 1 of 1: FAD synthase (EC 2.7.7.2); riboflavin kinase (EC 2.7.1.26). Genes: BA70_06950 (A0A081LEX6)
  FMN + ATP + H(+) = FAD + diphosphate [RHEA:17237]
  riboflavin + ATP = FMN + ADP + H(+) [RHEA:14357]

Pathway: FAD biosynthesis (cofactor biosynthesis) in Bacillus zhangzhouensis.
